AMP biosynthesis via de novo pathway in Dyella jiangningensis

Class: Purine metabolism. Proteins placed by automatic annotation (unreviewed entries).

Sub-pathway: AMP from IMP
Step 1 of 2: adenylosuccinate synthase (EC 6.3.4.4). Genes: purA (CA260_07560, A0A328P6Q2)
  IMP + L-aspartate + GTP = N(6)-(1,2-dicarboxyethyl)-AMP + GDP + phosphate + 2 H(+) [RHEA:15753]
